Photosynthesis > calvin cycle > ribulose-1,5-bisphosphat carboxylase/oxygenase (RuBisCo) activity > RuBisCo assembly > auxiliary co-chaperone (CPN10)
Cenchrus purpureus, MapMan bin assignment (PLAZA 5.0)

Identifier: 1.2.1.2.3
Parent bin: Photosynthesis > calvin cycle > ribulose-1,5-bisphosphat carboxylase/oxygenase (RuBisCo) activity > RuBisCo assembly

Genes assigned to this bin (3):
- GWHGAORA028376
- GWHGAORA028401
- GWHGAORA052754
